DTTP biosynthesis in Clostridium paraputrificum

Class: Pyrimidine metabolism. Proteins placed by automatic annotation (unreviewed entries).

Member: thymidylate synthase (EC 2.1.1.45). Genes: thyA (CP373A1_15110, A0A174HHL1)
  dUMP + (6R)-5,10-methylene-5,6,7,8-tetrahydrofolate = 7,8-dihydrofolate + dTMP [RHEA:12104]
